Valine, leucine, and isoleucine metabolism in Lactobacillus equicursoris 66c
Subsystem of AGORA2 Lactobacillus equicursoris 66c, a genome-scale metabolic model of Lactobacillus equicursoris 66c, version 2.01. It holds 6 reactions and 2 genes.
Reactions are grouped by the subsystem they have in other AGORA2 strains.

1. Isoleucine Transaminase (ILETA), EC 2.6.1.42
   2-Oxoglutarate + L-isoleucine ⇌ 3-methyl-2-oxopentanoate + L-glutamate  (cytoplasm)
   Genes: BN146_RS06915

2. 2-oxoisovalerate dehydrogenase (acylating; 3-methyl-2-oxopentanoate) (OIVD3), EC 1.2.1.25
   3-methyl-2-oxopentanoate + CoA + NAD+ → 2-methylbutanoyl-CoA(4-) + CO2 + NADH  (cytoplasm)

3. Leucine Transaminase (LEUTA), EC 2.6.1.42, 2.6.1.6, 2.6.1.67
   2-Oxoglutarate + L-leucine ⇌ 4-methyl-2-oxopentanoate + L-glutamate  (cytoplasm)
   Genes: BN146_RS06915

4. 2-oxoisovalerate dehydrogenase (acylating; 4-methyl-2-oxopentaoate) (OIVD1r), EC 1.2.1.25
   4-methyl-2-oxopentanoate + CoA + NAD+ ⇌ CO2 + Isovaleryl-CoA + NADH  (cytoplasm)

5. Valine Transaminase (VALTA), EC 2.6.1.42, 2.6.1.6
   2-Oxoglutarate + L-valine ⇌ 3-methyl-2-oxobutanoate + L-glutamate  (cytoplasm)
   Genes: BN146_RS06915

6. 2-Methylacetyl-CoA thiolase (MACCOAT), EC 2.3.1.16
   2-methylacetoacetyl-CoA(4-) + CoA → Acetyl-CoA + Propanoyl-CoA  (cytoplasm)
   Genes: BN146_RS04450

Genes: BN146_RS06915, BN146_RS04450